A KEGG organism pathway
Organism: Dyadobacter sandarakinus (Prokaryotes > Bacteria > Bacteroidota > Dyadobacter)
Projected from a reference pathway through KEGG orthologs, so not all of it need apply to this organism.
Only part of this genome's gene assignments is listed here.

Reactions
Acetyl-CoA <=> Acetyl phosphate. Acetyl-CoA + Orthophosphate <=> CoA + Acetyl phosphate (R00230, EC 2.3.1.8). Catalysed by phosphate acetyltransferase: pta (HWI92_24725).
Taurine => 5-L-Glutamyl-taurine. (5-L-Glutamyl)-peptide + Taurine <=> Peptide + 5-L-Glutamyl-taurine (R01687, EC 2.3.2.2). Catalysed by gamma-glutamyltranspeptidase / glutathione hydrolase: HWI92_10305, ggt (HWI92_18145).
L-Alanine <=> Pyruvate. L-Alanine + NAD+ + H2O <=> Pyruvate + Ammonia + NADH + H+ (R00396, EC 1.4.1.1). Catalysed by alanine dehydrogenase: ald (HWI92_01035), HWI92_13190.

Name of this pathway: Taurine and hypotaurine metabolism - Dyadobacter sandarakinus
KEGG pathway dsn00430
Class: Metabolism > Metabolism of other amino acids
